# Cellular respiration > oxidative phosphorylation > ATP synthase complex > membrane MF0 subcomplex > subunit d

Organism: Citrus clementina
Source: MapMan bin assignment (PLAZA 5.0)

Genes assigned to this bin (2):
- LOC18033829 (ATP synthase subunit d, mitochondrial)
- LOC18044146 (ATP synthase subunit d, mitochondrial)

Identifier: 2.4.6.1.4
Parent bin: Cellular respiration > oxidative phosphorylation > ATP synthase complex > membrane MF0 subcomplex
